Cytoskeleton organisation > microtubular network > microtubule Tubulin heterodimer formation > Augmin gamma-Tubulin Ring Complex recruiting complex > accessory component GIP1
Miscanthus sinensis, MapMan bin assignment (PLAZA 5.0)

Identifier: 20.1.2.2.10
Parent bin: Cytoskeleton organisation > microtubular network > microtubule Tubulin heterodimer formation > Augmin gamma-Tubulin Ring Complex recruiting complex

Genes assigned to this bin (2):
- Misin02G016400
- Misin01G024100
